Folate biosynthesis - Verrucomicrobium sp. GAS474
KEGG pathway veg00790
Organism: Verrucomicrobium sp. GAS474 (Prokaryotes > Bacteria > Verrucomicrobiota > Verrucomicrobium)
Genes are placed on KEGG's reference pathway by orthology. The organism may not use every step.
Class: Metabolism > Metabolism of cofactors and vitamins

## Tetrahydrofolate biosynthesis, GTP => THF (module M00126, complete in this genome)
1) GTP => Formamidopyrimidine nucleoside triphosphate. GTP + H2O <=> Formamidopyrimidine nucleoside triphosphate (R00428, EC 3.5.4.16). Catalysed by GTP cyclohydrolase IB: SAMN05444156_1336.
2) Formamidopyrimidine nucleoside triphosphate => 2,5-Diaminopyrimidine nucleoside triphosphate. Formamidopyrimidine nucleoside triphosphate + H2O <=> 2,5-Diaminopyrimidine nucleoside triphosphate + Formate (R05046, EC 3.5.4.16). Catalysed by GTP cyclohydrolase IB: SAMN05444156_1336.
3) 2,5-Diaminopyrimidine nucleoside triphosphate <=> 2,5-Diamino-6-(5'-triphosphoryl-3',4'-trihydroxy-2'-oxopentyl)-amino-4-oxopyrimidine (R05048, EC 3.5.4.16). Catalysed by GTP cyclohydrolase IB: SAMN05444156_1336.
4) 2,5-Diamino-6-(5'-triphosphoryl-3',4'-trihydroxy-2'-oxopentyl)-amino-4-oxopyrimidine => 7,8-Dihydroneopterin 3'-triphosphate. 7,8-Dihydroneopterin 3'-triphosphate + H2O <=> 2,5-Diamino-6-(5'-triphosphoryl-3',4'-trihydroxy-2'-oxopentyl)-amino-4-oxopyrimidine (R04639, EC 3.5.4.16). Catalysed by GTP cyclohydrolase IB: SAMN05444156_1336.
5) 7,8-Dihydroneopterin 3'-triphosphate => Dihydroneopterin phosphate. Reaction R04638. No gene is listed for this step.
6) Dihydroneopterin phosphate => 7,8-Dihydroneopterin. Reaction R04621. No gene is listed for this step.
  Alternative to steps 5-6: 7,8-Dihydroneopterin 3'-triphosphate => 7,8-Dihydroneopterin. 7,8-Dihydroneopterin 3'-triphosphate + 3 H2O <=> 7,8-Dihydroneopterin + 3 Orthophosphate (R04620, EC 3.1.3.1). Catalysed by alkaline phosphatase: SAMN05444156_0798.
7) 7,8-Dihydroneopterin => 6-(Hydroxymethyl)-7,8-dihydropterin. 7,8-Dihydroneopterin <=> Glycolaldehyde + 6-(Hydroxymethyl)-7,8-dihydropterin (R03504, EC 4.1.2.25). Catalysed by 7,8-dihydroneopterin aldolase/epimerase/oxygenase: SAMN05444156_1098.
8) 6-(Hydroxymethyl)-7,8-dihydropterin => 6-Hydroxymethyl-7,8-dihydropterin diphosphate. ATP + 6-(Hydroxymethyl)-7,8-dihydropterin <=> AMP + 6-Hydroxymethyl-7,8-dihydropterin diphosphate (R03503, EC 2.7.6.3). Catalysed by 2-amino-4-hydroxy-6-hydroxymethyldihydropteridine diphosphokinase: SAMN05444156_2241.
9) From the product of step 7: 6-(Hydroxymethyl)-7,8-dihydropterin => Dihydropteroate. 6-(Hydroxymethyl)-7,8-dihydropterin + 4-Aminobenzoate <=> Dihydropteroate + H2O (R03066, EC 2.5.1.15). Catalysed by dihydropteroate synthase: SAMN05444156_1447.
10) From the product of step 8: 6-Hydroxymethyl-7,8-dihydropterin diphosphate => Dihydropteroate. 6-Hydroxymethyl-7,8-dihydropterin diphosphate + 4-Aminobenzoate <=> Diphosphate + Dihydropteroate (R03067, EC 2.5.1.15). Catalysed by dihydropteroate synthase: SAMN05444156_1447.
11) Dihydropteroate => Dihydrofolate. ATP + Dihydropteroate + L-Glutamate <=> ADP + Orthophosphate + Dihydrofolate (R02237, EC 6.3.2.12, 6.3.2.17). Catalysed by dihydrofolate synthase / folylpolyglutamate synthase: SAMN05444156_3168.
12) Dihydrofolate <=> Tetrahydrofolate. Tetrahydrofolate + NAD+ <=> Dihydrofolate + NADH + H+ (R00936, EC 1.5.1.3). Catalysed by dihydrofolate reductase: SAMN05444156_0232. Alternatively: Tetrahydrofolate + NADP+ <=> Dihydrofolate + NADPH + H+ (R00939, EC 1.5.1.3). Catalysed by dihydrofolate reductase: SAMN05444156_0232.

## Molybdenum cofactor biosynthesis, GTP => molybdenum cofactor (module M00880, complete in this genome)
1) GTP => (8S)-3',8-Cyclo-7,8-dihydroguanosine 5'-triphosphate. GTP + S-Adenosyl-L-methionine + Reduced acceptor <=> (8S)-3',8-Cyclo-7,8-dihydroguanosine 5'-triphosphate + 5'-Deoxyadenosine + L-Methionine + Acceptor (R09394, EC 4.1.99.22). Catalysed by GTP 3',8-cyclase: SAMN05444156_2896.
2) (8S)-3',8-Cyclo-7,8-dihydroguanosine 5'-triphosphate => Precursor Z. (8S)-3',8-Cyclo-7,8-dihydroguanosine 5'-triphosphate + H2O <=> Precursor Z + Diphosphate (R11372, EC 4.6.1.17). Catalysed by cyclic pyranopterin monophosphate synthase: SAMN05444156_0594.
3) Precursor Z => Molybdopterin. Precursor Z + 2 Thiocarboxy-[sulfur-carrier protein] <=> Molybdopterin + 2 Sulfur-carrier protein (R09395, EC 2.8.1.12). Catalysed by molybdopterin synthase catalytic subunit: SAMN05444156_2898.
4) Molybdopterin => Adenylated molybdopterin. ATP + Molybdopterin <=> Diphosphate + Adenylated molybdopterin (R09726, EC 2.7.7.75). Catalysed by molybdopterin adenylyltransferase: SAMN05444156_0517.
5) Adenylated molybdopterin => Molybdoenzyme molybdenum cofactor. Adenylated molybdopterin + Molybdate <=> Molybdoenzyme molybdenum cofactor + AMP + H2O (R09735, EC 2.10.1.1). Catalysed by molybdopterin molybdotransferase: SAMN05444156_1918.

## PreQ1 biosynthesis, GTP => 7-Aminomethyl-7-deazaguanine (module M00988, partly present)
1) GTP => Formamidopyrimidine nucleoside triphosphate. Reaction R00428 (SAMN05444156_1336), as in step 1 of module M00126.
2) Formamidopyrimidine nucleoside triphosphate => 2,5-Diaminopyrimidine nucleoside triphosphate. Reaction R05046 (SAMN05444156_1336), as in step 2 of module M00126.
3) 2,5-Diaminopyrimidine nucleoside triphosphate => 2,5-Diamino-6-(5'-triphosphoryl-3',4'-trihydroxy-2'-oxopentyl)-amino-4-oxopyrimidine. Reaction R05048 (SAMN05444156_1336), as in step 3 of module M00126.
4) 2,5-Diamino-6-(5'-triphosphoryl-3',4'-trihydroxy-2'-oxopentyl)-amino-4-oxopyrimidine => 7,8-Dihydroneopterin 3'-triphosphate. Reaction R04639 (SAMN05444156_1336), as in step 4 of module M00126.
5) 7,8-Dihydroneopterin 3'-triphosphate => 6-Carboxy-5,6,7,8-tetrahydropterin. 7,8-Dihydroneopterin 3'-triphosphate + H2O <=> 6-Carboxy-5,6,7,8-tetrahydropterin + Acetaldehyde + Triphosphate (R09959, EC 4.1.2.50). Catalysed by 6-pyruvoyltetrahydropterin/6-carboxytetrahydropterin synthase: SAMN05444156_2780.
6) 6-Carboxy-5,6,7,8-tetrahydropterin => 7-Carboxy-7-carbaguanine. 6-Carboxy-5,6,7,8-tetrahydropterin <=> 7-Carboxy-7-carbaguanine + Ammonia (R10002, EC 4.3.99.3). Catalysed by 7-carboxy-7-deazaguanine synthase: SAMN05444156_1143.
7) 7-Carboxy-7-carbaguanine => 7-Cyano-7-carbaguanine. Reaction R09978. No gene is listed for this step.
8) 7-Cyano-7-carbaguanine => 7-Aminomethyl-7-carbaguanine. Reaction R07605. No gene is listed for this step.

## Further reactions
  GTP => 2,5-Diamino-6-(5-phospho-D-ribosylamino)pyrimidin-4(3H)-one. GTP + 4 H2O <=> Formate + 2,5-Diamino-6-(5-phospho-D-ribosylamino)pyrimidin-4(3H)-one + 2 Orthophosphate (R00425, EC 3.5.4.25). Catalysed by 3,4-dihydroxy 2-butanone 4-phosphate synthase / GTP cyclohydrolase II: SAMN05444156_0047, SAMN05444156_2341.
  7,8-Dihydroneopterin 3'-triphosphate => 6-Pyruvoyltetrahydropterin. 7,8-Dihydroneopterin 3'-triphosphate <=> 6-Pyruvoyltetrahydropterin + Triphosphate (R04286, EC 4.2.3.12). Catalysed by 6-pyruvoyltetrahydropterin/6-carboxytetrahydropterin synthase: SAMN05444156_2780.
  7,8-Dihydroneopterin => 7,8-Dihydroxanthopterin. 7,8-Dihydroneopterin + Oxygen <=> 7,8-Dihydroxanthopterin + Formate + Glycolaldehyde (R11037, EC 1.13.11.81). Catalysed by 7,8-dihydroneopterin aldolase/epimerase/oxygenase: SAMN05444156_1098.
  7,8-Dihydroneopterin <=> 7,8-Dihydromonapterin (R11073, EC 5.1.99.8). Catalysed by 7,8-dihydroneopterin aldolase/epimerase/oxygenase: SAMN05444156_1098.
  Dihydrofolate <=> Folate. Dihydrofolate + NAD+ <=> Folate + NADH + H+ (R02235, EC 1.5.1.3). Catalysed by dihydrofolate reductase: SAMN05444156_0232.
  Folate => Tetrahydrofolate. Tetrahydrofolate + 2 NAD+ <=> Folate + 2 NADH + 2 H+ (R00937, EC 1.5.1.3). Catalysed by dihydrofolate reductase: SAMN05444156_0232.
  Tetrahydrofolate <=> THF-L-glutamate. ATP + Tetrahydrofolate + L-Glutamate <=> ADP + Orthophosphate + THF-L-glutamate (R00942, EC 6.3.2.17). Catalysed by dihydrofolate synthase / folylpolyglutamate synthase: SAMN05444156_3168.
  Folate => Tetrahydrofolate. Tetrahydrofolate + 2 NADP+ <=> Folate + 2 NADPH + 2 H+ (R00940, EC 1.5.1.3). Catalysed by dihydrofolate reductase: SAMN05444156_0232.
  Dihydrofolate <=> Folate. Dihydrofolate + NADP+ <=> Folate + NADPH + H+ (R02236, EC 1.5.1.3). Catalysed by dihydrofolate reductase: SAMN05444156_0232.
  4a-Hydroxytetrahydrobiopterin => Dihydrobiopterin. 4a-Hydroxytetrahydrobiopterin <=> Dihydrobiopterin + H2O (R04734, EC 4.2.1.96). Catalysed by 4a-hydroxytetrahydrobiopterin dehydratase: SAMN05444156_2869.
  7,8-Dihydrobiopterin => Tetrahydrobiopterin. Tetrahydrobiopterin + NADP+ <=> 7,8-Dihydrobiopterin + NADPH + H+ (R11765, EC 1.5.1.3). Catalysed by dihydrofolate reductase: SAMN05444156_0232.
  Molybdoenzyme molybdenum cofactor => Guanylyl molybdenum cofactor. Molybdoenzyme molybdenum cofactor + GTP <=> Guanylyl molybdenum cofactor + Diphosphate (R11581, EC 2.7.7.77). Catalysed by molybdenum cofactor guanylyltransferase: SAMN05444156_1039.
  Molybdoenzyme molybdenum cofactor => Cytidylyl molybdenum cofactor. Molybdoenzyme molybdenum cofactor + CTP <=> Cytidylyl molybdenum cofactor + Diphosphate (R11582, EC 2.7.7.76). Catalysed by molybdenum cofactor cytidylyltransferase: SAMN05444156_2076.
  Chorismate => 4-Amino-4-deoxychorismate. Chorismate + L-Glutamine <=> 4-Amino-4-deoxychorismate + L-Glutamate (R01716, EC 2.6.1.85). Catalysed by para-aminobenzoate synthetase component I: SAMN05444156_2735.
  4-Amino-4-deoxychorismate => 4-Aminobenzoate. 4-Amino-4-deoxychorismate <=> 4-Aminobenzoate + Pyruvate (R05553, EC 4.1.3.38). Catalysed by 4-amino-4-deoxychorismate lyase: SAMN05444156_2650.
  THF-polyglutamate <=> THF-polyglutamate. ATP + THF-polyglutamate(n) + L-Glutamate <=> ADP + Orthophosphate + THF-polyglutamate(n+1) (R04241, EC 6.3.2.17). Catalysed by dihydrofolate synthase / folylpolyglutamate synthase: SAMN05444156_3168.

## Modules complete in this genome
  Tetrahydrofolate biosynthesis, GTP => THF (M00126)
  Molybdenum cofactor biosynthesis, GTP => molybdenum cofactor (M00880)
